Pathway: Pantothenate and CoA biosynthesis - Halopseudomonas phragmitis
KEGG pathway ppha00770
Organism: Halopseudomonas phragmitis (Prokaryotes > Bacteria > other Gammaproteobacteria > Halopseudomonas)
Projected from a reference pathway through KEGG orthologs, so not all of it need apply to this organism.
Only part of this genome's gene assignments is listed here.
Class: Metabolism > Metabolism of cofactors and vitamins

[Reactions]
- D-4'-Phosphopantothenate => (R)-4'-Phosphopantothenoyl-L-cysteine. CTP + D-4'-Phosphopantothenate + L-Cysteine <=> CMP + Diphosphate + (R)-4'-Phosphopantothenoyl-L-cysteine (R04231, EC 6.3.2.5). Catalysed by phosphopantothenoylcysteine decarboxylase / phosphopantothenate---cysteine ligase: BVH74_05325.
- (R)-4'-Phosphopantothenoyl-L-cysteine => Pantetheine 4'-phosphate. (R)-4'-Phosphopantothenoyl-L-cysteine <=> Pantetheine 4'-phosphate + CO2 (R03269, EC 4.1.1.36). Catalysed by phosphopantothenoylcysteine decarboxylase / phosphopantothenate---cysteine ligase: BVH74_05325.
- (R)-Pantoate + beta-Alanine => Pantothenate. ATP + (R)-Pantoate + beta-Alanine <=> AMP + Diphosphate + Pantothenate (R02473, EC 6.3.2.1). Catalysed by pantoate--beta-alanine ligase: BVH74_01985.
- 3-Aminopropanal => beta-Alanine. 3-Aminopropanal + NAD+ + H2O <=> beta-Alanine + NADH + H+ (R00904, EC 1.2.1.3). Catalysed by aldehyde dehydrogenase (NAD+): BVH74_14215.
- CoA + Apo-[acyl-carrier protein] => Acyl-carrier protein + Adenosine 3',5'-bisphosphate. CoA + Apo-[acyl-carrier protein] <=> Adenosine 3',5'-bisphosphate + Acyl-carrier protein (R01625, EC 2.7.8.7). Catalysed by holo-[acyl-carrier protein] synthase: BVH74_00385.
- Pyruvate => (S)-2-Acetolactate. (S)-2-Acetolactate + CO2 <=> 2 Pyruvate (R00226, EC 2.2.1.6). Catalysed by acetolactate synthase I/II/III large subunit: BVH74_01755.

[Modules complete in this genome]
- Valine/isoleucine biosynthesis, pyruvate => valine / 2-oxobutanoate => isoleucine (M00019)
- Coenzyme A biosynthesis, pantothenate => CoA (M00120)
